FMN biosynthesis in Pelagimonas phthalicica

Class: Cofactor biosynthesis. Proteins placed by automatic annotation (unreviewed entries).

Sub-pathway: FMN from riboflavin (ATP route)
Step 1 of 1: riboflavin kinase (EC 2.7.1.26); FAD synthase (EC 2.7.7.2). Genes: ribF (TRP8649_00981, A0A238J948)
  riboflavin + ATP = FMN + ADP + H(+) [RHEA:14357]
  FMN + ATP + H(+) = FAD + diphosphate [RHEA:17237]
